# Arginine and proline metabolism - Veillonella atypica
KEGG pathway vat00330
Organism: Veillonella atypica (Prokaryotes > Bacteria > other Bacillota > Veillonella)
Genes are placed on KEGG's reference pathway by orthology. The organism may not use every step.
Class: Metabolism > Amino acid metabolism

## Proline biosynthesis, glutamate => proline (module M00015, complete in this genome)
1. L-Glutamate => L-Glutamyl 5-phosphate. ATP + L-Glutamate <=> ADP + L-Glutamyl 5-phosphate (R00239, EC 2.7.2.11). Catalysed by glutamate 5-kinase: B7L28_03910.
2. L-Glutamyl 5-phosphate => L-Glutamate 5-semialdehyde. L-Glutamate 5-semialdehyde + Orthophosphate + NADP+ <=> L-Glutamyl 5-phosphate + NADPH + H+ (R03313, EC 1.2.1.41). Catalysed by glutamate-5-semialdehyde dehydrogenase: B7L28_03915.
3. L-Glutamate 5-semialdehyde <=> (S)-1-Pyrroline-5-carboxylate. L-Glutamate 5-semialdehyde <=> (S)-1-Pyrroline-5-carboxylate + H2O (R03314). Non-enzymatic.
4. (S)-1-Pyrroline-5-carboxylate <=> L-Proline. L-Proline + NADP+ <=> (S)-1-Pyrroline-5-carboxylate + NADPH + H+ (R01251, EC 1.5.1.2). Catalysed by pyrroline-5-carboxylate reductase: B7L28_07225.

## Polyamine biosynthesis, arginine => agmatine => putrescine => spermidine (module M00133, partly present)
1. L-Arginine => Agmatine. L-Arginine <=> Agmatine + CO2 (R00566, EC 4.1.1.19). Catalysed by arginine decarboxylase: B7L28_02935.
2. Agmatine => Putrescine. Reaction R01157. No gene is listed for this step.
3. New starting compound: S-Adenosyl-L-methionine => S-Adenosylmethioninamine. S-Adenosyl-L-methionine + H+ <=> S-Adenosylmethioninamine + CO2 (R00178, EC 4.1.1.50). Catalysed by S-adenosylmethionine decarboxylase: B7L28_02315, B7L28_05010.
4. S-Adenosylmethioninamine + Putrescine => Spermidine. S-Adenosylmethioninamine + Putrescine <=> 5'-Methylthioadenosine + Spermidine (R01920, EC 2.5.1.16). Catalysed by spermidine synthase: B7L28_06915.

## Further reactions
* N4-Acetylaminobutanal => 4-Acetamidobutanoate. N4-Acetylaminobutanal + NAD+ + H2O <=> 4-Acetamidobutanoate + NADH + H+ (R05050, EC 1.2.1.3). Catalysed by aldehyde dehydrogenase (NAD+): B7L28_07005.
* (S)-1-Pyrroline-5-carboxylate <=> L-Proline. L-Proline + NAD+ <=> (S)-1-Pyrroline-5-carboxylate + NADH + H+ (R01248, EC 1.5.1.2). Catalysed by pyrroline-5-carboxylate reductase: B7L28_07225.
* L-Ornithine => Putrescine. L-Ornithine <=> Putrescine + CO2 (R00670, EC 4.1.1.17). Catalysed by ornithine decarboxylase: B7L28_02650.
* 4-Aminobutyraldehyde => 4-Aminobutanoate. 4-Aminobutyraldehyde + NADP+ + H2O <=> 4-Aminobutanoate + NADPH + H+ (R01986, EC 1.2.1.3). Catalysed by aldehyde dehydrogenase (NAD+): B7L28_07005.
* 4-Aminobutyraldehyde => 4-Aminobutanoate. 4-Aminobutyraldehyde + NAD+ + H2O <=> 4-Aminobutanoate + NADH + H+ (R02549, EC 1.2.1.3). Catalysed by aldehyde dehydrogenase (NAD+): B7L28_07005.
* L-1-Pyrroline-3-hydroxy-5-carboxylate => Hydroxyproline. Hydroxyproline + NAD+ <=> L-1-Pyrroline-3-hydroxy-5-carboxylate + NADH + H+ (R03291, EC 1.5.1.2). Catalysed by pyrroline-5-carboxylate reductase: B7L28_07225.
* L-1-Pyrroline-3-hydroxy-5-carboxylate => Hydroxyproline. Hydroxyproline + NADP+ <=> L-1-Pyrroline-3-hydroxy-5-carboxylate + NADPH + H+ (R03293, EC 1.5.1.2). Catalysed by pyrroline-5-carboxylate reductase: B7L28_07225.
* L-erythro-4-Hydroxyglutamate => (4R)-4-Hydroxy-2-oxoglutarate. L-erythro-4-Hydroxyglutamate + 2-Oxoglutarate <=> (4R)-4-Hydroxy-2-oxoglutarate + L-Glutamate (R05052, EC 2.6.1.1). Catalysed by aspartate aminotransferase: B7L28_00630.
* L-erythro-4-Hydroxyglutamate => (4R)-4-Hydroxy-2-oxoglutarate. D-Aspartate + (4R)-4-Hydroxy-2-oxoglutarate <=> Oxaloacetate + L-erythro-4-Hydroxyglutamate (R05053, EC 2.6.1.21). Catalysed by D-alanine transaminase: B7L28_02230.

## Modules complete in this genome
* Proline biosynthesis, glutamate => proline (M00015)
